A KEGG organism pathway
Organism: Rhizorhabdus dicambivorans (Prokaryotes > Bacteria > Alphaproteobacteria > Rhizorhabdus)
Genes are placed on KEGG's reference pathway by orthology. The organism may not use every step.

[Reactions]
  Androstenedione => Androsta-1,4-diene-3,17-dione. Androstenedione + Acceptor <=> Androsta-1,4-diene-3,17-dione + Reduced acceptor (R09884, EC 1.3.99.4). Catalysed by 3-oxosteroid 1-dehydrogenase: CMV14_05590, CMV14_07380, CMV14_07470, CMV14_16805.
  Androsta-1,4-diene-3,17-dione => 9alpha-Hydroxyandrosta-1,4-diene-3,17-dione. Androsta-1,4-diene-3,17-dione + 2 Reduced ferredoxin + 2 H+ + Oxygen <=> 9alpha-Hydroxyandrosta-1,4-diene-3,17-dione + 2 Oxidized ferredoxin + H2O (R09860, EC 1.14.15.30). Catalysed by 3-ketosteroid 9alpha-monooxygenase subunit A: CMV14_16825; 3-ketosteroid 9alpha-monooxygenase subunit B: CMV14_16795.
  3-Hydroxy-9,10-secoandrosta-1,3,5(10)-triene-9,17-dione => 3,4-Dihydroxy-9,10-secoandrosta-1,3,5(10)-triene-9,17-dione. 3-Hydroxy-9,10-secoandrosta-1,3,5(10)-triene-9,17-dione + Reduced FMN + Oxygen <=> 3,4-Dihydroxy-9,10-secoandrosta-1,3,5(10)-triene-9,17-dione + FMN + H2O (R09819, EC 1.14.14.12). Catalysed by 3-hydroxy-9,10-secoandrosta-1,3,5(10)-triene-9,17-dione monooxygenase: CMV14_16800.
  3,4-Dihydroxy-9,10-secoandrosta-1,3,5(10)-triene-9,17-dione => 3-Hydroxy-5,9,17-trioxo-4,5:9,10-disecoandrosta-1(10),2-dien-4-oate. 3,4-Dihydroxy-9,10-secoandrosta-1,3,5(10)-triene-9,17-dione + Oxygen <=> 3-Hydroxy-5,9,17-trioxo-4,5:9,10-disecoandrosta-1(10),2-dien-4-oate (R04597, EC 1.13.11.25). Catalysed by 3,4-dihydroxy-9,10-secoandrosta-1,3,5(10)-triene-9,17-dione 4,5-dioxygenase: CMV14_16840.
  3-Hydroxy-5,9,17-trioxo-4,5:9,10-disecoandrosta-1(10),2-dien-4-oate => 3-[(3aS,4S,7aS)-7a-Methyl-1,5-dioxo-octahydro-1H-inden-4-yl]propanoate. 3-Hydroxy-5,9,17-trioxo-4,5:9,10-disecoandrosta-1(10),2-dien-4-oate + H2O <=> 3-[(3aS,4S,7aS)-7a-Methyl-1,5-dioxo-octahydro-1H-inden-4-yl]propanoate + (2Z,4Z)-2-Hydroxyhexa-2,4-dienoate (R09883, EC 3.7.1.17). Catalysed by 4,5:9,10-diseco-3-hydroxy-5,9,17-trioxoandrosta-1(10),2-diene-4-oate hydrolase: CMV14_03930, CMV14_16820.
  3-[(3aS,4S,7aS)-7a-Methyl-1,5-dioxo-octahydro-1H-inden-4-yl]propanoate => 3-[(3aS,4S,7aS)-7a-Methyl-1,5-dioxo-octahydro-1H-inden-4-yl]propanoyl-CoA. ATP + 3-[(3aS,4S,7aS)-7a-Methyl-1,5-dioxo-octahydro-1H-inden-4-yl]propanoate + CoA <=> AMP + Diphosphate + 3-[(3aS,4S,7aS)-7a-Methyl-1,5-dioxo-octahydro-1H-inden-4-yl]propanoyl-CoA (R10769, EC 6.2.1.41). Catalysed by HIP---CoA ligase: CMV14_05515, CMV14_05925.
  3-[(3aS,4S,5R,7aS)-5-Hydroxy-7a-methyl-1-oxooctahydro-1H-inden-4-yl]-3-oxopropanoyl-CoA => Acetyl-CoA + (3aS,4S,5R,7aS)-5-Hydroxy-7a-methyl-1-oxooctahydro-1H-indene-4-carboxyl-CoA. 3-[(3aS,4S,5R,7aS)-5-Hydroxy-7a-methyl-1-oxooctahydro-1H-inden-4-yl]-3-oxopropanoyl-CoA + CoA <=> (3aS,4S,5R,7aS)-5-Hydroxy-7a-methyl-1-oxooctahydro-1H-indene-4-carboxyl-CoA + Acetyl-CoA (R13479, EC 2.3.1.16). Catalysed by acetyl-CoA acyltransferase: CMV14_07550, CMV14_18865, CMV14_23050.
  9-Carboxy-6-methyl-3,7-dioxononanoyl-CoA => Acetyl-CoA + 7-Carboxy-4-methyl-5-oxoheptanoyl-CoA. 9-Carboxy-6-methyl-3,7-dioxononanoyl-CoA + CoA <=> 7-Carboxy-4-methyl-5-oxoheptanoyl-CoA + Acetyl-CoA (R13483, EC 2.3.1.16). Catalysed by acetyl-CoA acyltransferase: CMV14_07550, CMV14_18865, CMV14_23050.
  (2E)-7-Carboxy-4-methyl-5-oxohept-2-enoyl-CoA => 7-Carboxy-3-hydroxy-4-methyl-5-oxoheptanoyl-CoA. (2E)-7-Carboxy-4-methyl-5-oxohept-2-enoyl-CoA + H2O <=> 7-Carboxy-3-hydroxy-4-methyl-5-oxoheptanoyl-CoA (R13485, EC 4.2.1.-). Catalysed by enoyl-CoA hydratase: CMV14_07605.
  (25R)-3-Oxocholest-4-en-26-oyl-CoA <=> (25S)-3-Oxocholest-4-en-26-oyl-CoA (R13462, EC 5.1.99.4). Catalysed by alpha-methylacyl-CoA racemase: CMV14_04030, CMV14_09330, CMV14_12245, CMV14_17525, CMV14_20675.
  5alpha-Androstane-3,17-dione => Androstenedione. 5alpha-Androstane-3,17-dione + Acceptor <=> Androstenedione + Reduced acceptor (R01834, EC 1.3.99.5). Catalysed by 3-oxo-5alpha-steroid 4-dehydrogenase: CMV14_19635.
  3,24-Dioxocholest-4-en-26-oyl-CoA => Propanoyl-CoA + 3-Oxochol-4-en-24-oyl-CoA. 3,24-Dioxocholest-4-en-26-oyl-CoA + CoA <=> 3-Oxochol-4-en-24-oyl-CoA + Propanoyl-CoA (R13467, EC 2.3.1.16). Catalysed by acetyl-CoA acyltransferase: CMV14_07550, CMV14_18865, CMV14_23050.
  3,22-Dioxochol-4-en-24-oyl-CoA => Acetyl-CoA + 3-Oxopregnene-20-carboxyl-CoA. 3,22-Dioxochol-4-en-24-oyl-CoA + CoA <=> 3-Oxopregnene-20-carboxyl-CoA + Acetyl-CoA (R13471, EC 2.3.1.16). Catalysed by acetyl-CoA acyltransferase: CMV14_07550, CMV14_18865, CMV14_23050.

Name of this pathway: Steroid degradation - Rhizorhabdus dicambivorans
KEGG pathway rdi00984
Class: Metabolism > Xenobiotics biodegradation and metabolism
